# Ubox5
Organism: Rattus norvegicus (translated from human by orthology)
Identifier: F7F9W0

Regulation collected from pathway and interaction resources:
1. A0A0G2JSI8 regulates transcription of Ubox5 [HTRIdb; PMID 20610535]
2. Binding partners, no direction known: A6K033 [HPRD, SPIKE; PMID 11274149, 19549727]; Mlh1 [HINT, HPRD, HuRI, IntAct, SPIKE; PMID 27229929, 16189514, 29892012, 31515488, 32296183]; Ube2d1 [HPRD, SPIKE; PMID 11274149, 19549727]; Ube2d3 [BioGRID, HINT, Lit-BM-17, SPIKE; PMID 11435423, 19549727]; Ube2l3 [HINT, HPRD, Lit-BM-17, SPIKE; PMID 11274149, 33961781, 19549727]; Vcp [HPRD, HuRI, IntAct; PMID 15189447, 25416956, 32296183]